# Nuggc
Organism: Mus musculus (translated from human by orthology)
Identifier: D3YY21

Regulation collected from pathway and interaction resources:
- Foxp3 (Forkhead box protein P3) regulates transcription of Nuggc [HTRIdb; PMID 20554955]